RNA processing > pre-mRNA splicing > U12-type-intron-specific minor spliceosome > U11/U12 small nuclear ribonucleoprotein particle (snRNP) > RNA chaperone (U11/U12-31K)
Petunia axillaris, MapMan bin assignment (PLAZA 5.0)

Identifier: 16.2.4.2.3
Parent bin: RNA processing > pre-mRNA splicing > U12-type-intron-specific minor spliceosome > U11/U12 small nuclear ribonucleoprotein particle (snRNP)

Genes assigned to this bin (2):
- Peaxi162Scf00160g00719
- Peaxi162Scf00145g00117
